One subsystem of AGORA2 Agrobacterium fabrum str C58, a genome-scale metabolic model of Agrobacterium fabrum str C58, version 2.01: 4 reactions and 4 genes.

1. Adenine Phosphoribosyltransferase, EC 2.4.2.7, 2.4.2.8
   Adenine + 5-Phospho-alpha-D-ribose 1-diphosphate → AMP + Diphosphate  (cytosol)
   Genes: ATU_RS10910 [Atu2236]

2. Guanine Phosphoribosyltransferase, EC 2.4.2.22, 2.4.2.7, 2.4.2.8
   Guanine + 5-Phospho-alpha-D-ribose 1-diphosphate → GMP + Diphosphate  (cytosol)
   Genes: hpt [Atu3604] or gpt [Atu1731]

3. Hypoxanthine Phosphoribosyltransferase (Hypoxanthine), EC 2.4.2.8
   Hypoxanthine + 5-Phospho-alpha-D-ribose 1-diphosphate → IMP + Diphosphate  (cytosol)
   Genes: hpt [Atu3604]

4. uracil phosphoribosyltransferase, EC 2.4.2.9
   5-Phospho-alpha-D-ribose 1-diphosphate + uracil → Diphosphate + UMP  (cytosol)
   Genes: unknown gene and upp [Atu0135]

Subsystem: Nucleotide salvage pathway